A KEGG organism pathway
Organism: Pseudomonas brenneri (Prokaryotes > Bacteria > other Gammaproteobacteria > Pseudomonas)
The steps and any description are KEGG's general ones. This genome's genes are matched to them by orthology.

Reaction sequence 1
1) L-Methionine => S-Adenosyl-L-methionine. Orthophosphate + Diphosphate + S-Adenosyl-L-methionine <=> ATP + L-Methionine + H2O (R00177, EC 2.5.1.6). Catalysed by S-adenosylmethionine synthetase: metK (QDY63_27885).
2) S-Adenosyl-L-methionine => S-Adenosyl-L-homocysteine. S-Adenosyl-L-methionine + DNA cytosine <=> S-Adenosyl-L-homocysteine + 5-Methylcytosine in DNA (R04858, EC 2.1.1.37). Catalysed by DNA (cytosine-5)-methyltransferase 1: QDY63_02785, QDY63_10775.
3) S-Adenosyl-L-homocysteine => L-Homocysteine. S-Adenosyl-L-homocysteine + H2O <=> Adenosine + L-Homocysteine (R00192, EC 3.13.2.1). Catalysed by adenosylhomocysteinase: ahcY (QDY63_27935).
4) L-Serine + L-Homocysteine => L-Cystathionine. L-Serine + L-Homocysteine <=> L-Cystathionine + H2O (R01290, EC 4.2.1.22). Catalysed by cystathionine beta-synthase: QDY63_12855.

Reaction sequence 2
1) L-Serine <=> O-Acetyl-L-serine. L-Serine + Acetyl-CoA <=> O-Acetyl-L-serine + CoA (R00586, EC 2.3.1.30). Catalysed by serine O-acetyltransferase: QDY63_02530, cysE (QDY63_06565), QDY63_21155.
2) O-Acetyl-L-serine + Hydrogen sulfide => L-Cysteine. O-Acetyl-L-serine + Hydrogen sulfide <=> L-Cysteine + Acetate (R00897, EC 2.5.1.47). Catalysed by cysteine synthase: QDY63_21150.

Reaction sequence 3 (genes listed for only part of it)
1) L-Aspartate => 4-Phospho-L-aspartate. ATP + L-Aspartate <=> ADP + 4-Phospho-L-aspartate (R00480, EC 2.7.2.4). Catalysed by aspartate kinase: QDY63_21880.
2) 4-Phospho-L-aspartate => L-Aspartate 4-semialdehyde. L-Aspartate 4-semialdehyde + Orthophosphate + NADP+ <=> 4-Phospho-L-aspartate + NADPH + H+ (R02291, EC 1.2.1.11). Catalysed by aspartate-semialdehyde dehydrogenase: asd (QDY63_10445).
3) L-Aspartate 4-semialdehyde <=> L-Homoserine. L-Homoserine + NAD+ <=> L-Aspartate 4-semialdehyde + NADH + H+ (R01773, EC 1.1.1.3). Catalysed by homoserine dehydrogenase: QDY63_06890. Alternatively: L-Homoserine + NADP+ <=> L-Aspartate 4-semialdehyde + NADPH + H+ (R01775, EC 1.1.1.3). Catalysed by homoserine dehydrogenase: QDY63_06890.
4) L-Homoserine <=> O-Succinyl-L-homoserine. Succinyl-CoA + L-Homoserine <=> CoA + O-Succinyl-L-homoserine (R01777, EC 2.3.1.46). Catalysed by homoserine O-acetyltransferase/O-succinyltransferase: QDY63_28165.
5) O-Succinyl-L-homoserine => L-Cystathionine. Reaction R03260. No gene is listed for this step.
6) From the product of step 3: L-Homoserine => O-Phospho-L-homoserine. Reaction R01771. No gene is listed for this step.
7) O-Phospho-L-homoserine => L-Cystathionine. Reaction R13363. No gene is listed for this step.
8) L-Cystathionine => L-Homocysteine. L-Cystathionine + H2O <=> L-Homocysteine + Ammonia + Pyruvate (R01286, EC 4.4.1.13). Catalysed by cysteine-S-conjugate beta-lyase: QDY63_16830.
9) L-Homocysteine => L-Methionine. 5-Methyltetrahydrofolate + L-Homocysteine <=> Tetrahydrofolate + L-Methionine (R00946, EC 2.1.1.13). Catalysed by 5-methyltetrahydrofolate--homocysteine methyltransferase: metH (QDY63_16525). Alternatively: 5-Methyltetrahydropteroyltri-L-glutamate + L-Homocysteine <=> Tetrahydropteroyltri-L-glutamate + L-Methionine (R04405, EC 2.1.1.14). Catalysed by 5-methyltetrahydropteroyltriglutamate--homocysteine methyltransferase: metE (QDY63_13280).

Further reactions
5'-Methylthioadenosine => S-Methyl-5-thio-D-ribose 1-phosphate. 5'-Methylthioadenosine + Orthophosphate <=> Adenine + S-Methyl-5-thio-D-ribose 1-phosphate (R01402, EC 2.4.2.28). Catalysed by purine-nucleoside/S-methyl-5'-thioadenosine phosphorylase / adenosine deaminase: pgeF (QDY63_25295).
S-Methyl-5-thio-D-ribose 1-phosphate <=> S-Methyl-5-thio-D-ribulose 1-phosphate (R04420, EC 5.3.1.23). Catalysed by methylthioribose-1-phosphate isomerase: mtnA (QDY63_20000).
1,2-Dihydroxy-5-(methylthio)pent-1-en-3-one => 4-Methylthio-2-oxobutanoic acid. 1,2-Dihydroxy-5-(methylthio)pent-1-en-3-one + Oxygen <=> 4-Methylthio-2-oxobutanoic acid + Formate (R07364, EC 1.13.11.54). Catalysed by 1,2-dihydroxy-3-keto-5-methylthiopentene dioxygenase: QDY63_20210.
4-Methylthio-2-oxobutanoic acid => L-Methionine. 4-Methylthio-2-oxobutanoic acid + L-Glutamate <=> L-Methionine + 2-Oxoglutarate (R07396, EC 2.6.1.57). Catalysed by aromatic-amino-acid transaminase: QDY63_10330.
L-Methionine => Methanethiol. L-Methionine + H2O <=> Methanethiol + Ammonia + 2-Oxobutanoate (R00654, EC 4.4.1.11). Catalysed by methionine-gamma-lyase: QDY63_11715.
5'-Methylthioadenosine => 5'-S-Methyl-5'-thioinosine. 5'-Methylthioadenosine + H2O <=> 5'-S-Methyl-5'-thioinosine + Ammonia (R09660, EC 3.5.4.31). Catalysed by 5-methylthioadenosine/S-adenosylhomocysteine deaminase: QDY63_20005.
1,2-Dihydroxy-5-(methylthio)pent-1-en-3-one => 3-(Methylthio)propanoate. 1,2-Dihydroxy-5-(methylthio)pent-1-en-3-one + Oxygen <=> 3-(Methylthio)propanoate + Formate + CO (R07363, EC 1.13.11.53). Catalysed by 1,2-dihydroxy-3-keto-5-methylthiopentene dioxygenase: QDY63_20210.
S-Inosyl-L-homocysteine => S-Adenosyl-L-homocysteine. S-Adenosyl-L-homocysteine + H2O <=> S-Inosyl-L-homocysteine + Ammonia (R00193, EC 3.5.4.28). Catalysed by 5-methylthioadenosine/S-adenosylhomocysteine deaminase: QDY63_20005.
L-Homoserine => O-Acetyl-L-homoserine. Acetyl-CoA + L-Homoserine <=> CoA + O-Acetyl-L-homoserine (R01776, EC 2.3.1.31). Catalysed by homoserine O-acetyltransferase/O-succinyltransferase: QDY63_28165.
2-Oxobutanoate <=> (S)-2-Aminobutanoate. (S)-2-Aminobutanoate + 2-Oxoglutarate <=> 2-Oxobutanoate + L-Glutamate (R10991, EC 2.6.1.42). Catalysed by branched-chain amino acid aminotransferase: QDY63_12580.
(S)-2-Aminobutanoate => gamma-L-Glutamyl-L-2-aminobutyrate. ATP + L-Glutamate + (S)-2-Aminobutanoate <=> ADP + Orthophosphate + gamma-L-Glutamyl-L-2-aminobutyrate (R10993, EC 6.3.2.2). Catalysed by glutamate---cysteine ligase: gshA (QDY63_02560).
O-Succinyl-L-homoserine => L-Homocysteine. O-Succinyl-L-homoserine + Hydrogen sulfide <=> L-Homocysteine + Succinate (R01288, EC 2.5.1.-). Catalysed by O-succinylhomoserine sulfhydrylase: QDY63_10500.
L-Cysteine <=> Pyruvate. L-Cysteine + H2O <=> Hydrogen sulfide + Pyruvate + Ammonia (R00782, EC 4.4.1.13, 4.4.1.28). Catalysed by cysteine-S-conjugate beta-lyase: QDY63_16830; L-cysteine desulfidase: QDY63_07505.
3-Sulfino-L-alanine => 3-Sulfinylpyruvate. 3-Sulfino-L-alanine + 2-Oxoglutarate <=> 3-Sulfinylpyruvate + L-Glutamate (R02619, EC 2.6.1.1). Catalysed by aspartate aminotransferase: QDY63_08940.
Mercaptopyruvate => Pyruvate. Mercaptopyruvate + Thioredoxin <=> Hydrogen sulfide + Pyruvate + Thioredoxin disulfide (R03105, EC 2.8.1.2). Catalysed by thiosulfate/3-mercaptopyruvate sulfurtransferase: rhdA (QDY63_03855), QDY63_28260.
L-Cysteine <=> Mercaptopyruvate. L-Cysteine + 2-Oxoglutarate <=> Mercaptopyruvate + Glutamate (R00896, EC 2.6.1.1). Catalysed by aspartate aminotransferase: QDY63_08940.
L-Cysteate <=> 3-Sulfopyruvate. L-Cysteate + 2-Oxoglutarate <=> 3-Sulfopyruvate + L-Glutamate (R02433, EC 2.6.1.1). Catalysed by aspartate aminotransferase: QDY63_08940.
L-Cysteine <=> D-Cysteine (R00903, EC 5.1.1.10). Catalysed by amino-acid racemase: QDY63_15105; amino-acid racemase: alr (QDY63_27845).
D-Cysteine => Pyruvate. D-Cysteine + H2O <=> Hydrogen sulfide + Ammonia + Pyruvate (R01874, EC 4.4.1.15). Catalysed by D-cysteine desulfhydrase: QDY63_02525.
L-Cystine => Thiocysteine. L-Cystine + H2O <=> Pyruvate + Ammonia + Thiocysteine (R02408, EC 4.4.1.13). Catalysed by cysteine-S-conjugate beta-lyase: QDY63_16830.
L-Serine => Dehydroalanine. L-Serine <=> Dehydroalanine + H2O (R00590, EC 4.3.1.17). Catalysed by L-serine dehydratase: QDY63_06105, QDY63_22565, QDY63_27735.
O-Phospho-L-serine <=> 3-Phosphonooxypyruvate. O-Phospho-L-serine + 2-Oxoglutarate <=> 3-Phosphonooxypyruvate + L-Glutamate (R04173, EC 2.6.1.52). Catalysed by phosphoserine aminotransferase: serC (QDY63_19990).
3-Phosphonooxypyruvate <=> 3-Phospho-D-glycerate. 3-Phospho-D-glycerate + NAD+ <=> 3-Phosphonooxypyruvate + NADH + H+ (R01513, EC 1.1.1.95). Catalysed by D-3-phosphoglycerate dehydrogenase / 2-oxoglutarate reductase: serA (QDY63_28460).
O-Phospho-L-serine => L-Cysteine. O-Phospho-L-serine + Hydrogen sulfide <=> L-Cysteine + Orthophosphate (R07274, EC 2.5.1.47). Catalysed by cysteine synthase: QDY63_21150.
O-Acetyl-L-serine => S-Sulfo-L-cysteine. O-Acetyl-L-serine + Thiosulfate <=> S-Sulfo-L-cysteine + Acetate (R03132, EC 2.5.1.144). Catalysed by S-sulfo-L-cysteine synthase (O-acetyl-L-serine-dependent): cysM (QDY63_08715).
L-Methionine S-oxide => L-Methionine. L-Methionine + Thioredoxin disulfide + H2O <=> L-Methionine S-oxide + Thioredoxin (R02025, EC 1.8.4.14). Catalysed by L-methionine (R)-S-oxide reductase: QDY63_19540.

Other genes on the map
cysK (QDY63_08495): (GenBank) cysteine synthase

This pathway is Cysteine and methionine metabolism - Pseudomonas brenneri.
KEGG pathway pbre00270
Class: Metabolism > Amino acid metabolism

Modules complete in this genome
Cysteine biosynthesis, serine => cysteine (M00021)
Methionine degradation (M00035)
